Pathway: Terpenoid backbone biosynthesis - Pestalotiopsis fici
KEGG pathway pfy00900
Organism: Pestalotiopsis fici (Eukaryotes > Fungi > Ascomycetes > Sordariomycetes)
The steps and any description are KEGG's general ones. This genome's genes are matched to them by orthology.
Class: Metabolism > Metabolism of terpenoids and polyketides

[C5 isoprenoid biosynthesis, mevalonate pathway (module M00095, complete in this genome)]
(1) Acetyl-CoA <=> Acetoacetyl-CoA. 2 Acetyl-CoA <=> CoA + Acetoacetyl-CoA (R00238, EC 2.3.1.9). Catalysed by acetyl-CoA C-acetyltransferase: PFICI_04235, PFICI_13661.
(2) Acetoacetyl-CoA + Acetyl-CoA => (S)-3-Hydroxy-3-methylglutaryl-CoA. (S)-3-Hydroxy-3-methylglutaryl-CoA + CoA <=> Acetyl-CoA + H2O + Acetoacetyl-CoA (R01978, EC 2.3.3.10). Catalysed by hydroxymethylglutaryl-CoA synthase: PFICI_14097, PFICI_14651.
(3) (S)-3-Hydroxy-3-methylglutaryl-CoA => (R)-Mevalonate. (R)-Mevalonate + CoA + 2 NADP+ <=> (S)-3-Hydroxy-3-methylglutaryl-CoA + 2 NADPH + 2 H+ (R02082, EC 1.1.1.34). Catalysed by hydroxymethylglutaryl-CoA reductase (NADPH): PFICI_13524.
(4) (R)-Mevalonate => (R)-5-Phosphomevalonate. ATP + (R)-Mevalonate <=> ADP + (R)-5-Phosphomevalonate (R02245, EC 2.7.1.36). Catalysed by mevalonate kinase: PFICI_12068.
(5) (R)-5-Phosphomevalonate => (R)-5-Diphosphomevalonate. ATP + (R)-5-Phosphomevalonate <=> ADP + (R)-5-Diphosphomevalonate (R03245, EC 2.7.4.2). Catalysed by phosphomevalonate kinase: PFICI_12842.
(6) (R)-5-Diphosphomevalonate => Isopentenyl diphosphate. ATP + (R)-5-Diphosphomevalonate <=> ADP + Orthophosphate + Isopentenyl diphosphate + CO2 (R01121, EC 4.1.1.33). Catalysed by diphosphomevalonate decarboxylase: PFICI_08852.
(7) Isopentenyl diphosphate <=> Dimethylallyl diphosphate (R01123, EC 5.3.3.2). Catalysed by isopentenyl-diphosphate Delta-isomerase: PFICI_04845.

[C10-C20 isoprenoid biosynthesis, non-plant eukaryotes (module M00367, complete in this genome)]
(1) Dimethylallyl diphosphate + Isopentenyl diphosphate => Geranyl diphosphate. Dimethylallyl diphosphate + Isopentenyl diphosphate <=> Diphosphate + Geranyl diphosphate (R01658, EC 2.5.1.1). Catalysed by farnesyl diphosphate synthase: PFICI_08307; geranylgeranyl diphosphate synthase, type III: PFICI_06391.
(2) Geranyl diphosphate + Isopentenyl diphosphate => trans,trans-Farnesyl diphosphate. Geranyl diphosphate + Isopentenyl diphosphate <=> Diphosphate + trans,trans-Farnesyl diphosphate (R02003, EC 2.5.1.10). Catalysed by farnesyl diphosphate synthase: PFICI_08307; geranylgeranyl diphosphate synthase, type III: PFICI_06391.
(3) trans,trans-Farnesyl diphosphate + Isopentenyl diphosphate => Geranylgeranyl diphosphate. trans,trans-Farnesyl diphosphate + Isopentenyl diphosphate <=> Diphosphate + Geranylgeranyl diphosphate (R02061, EC 2.5.1.29). Catalysed by geranylgeranyl diphosphate synthase, type III: PFICI_06391.

[Further reactions]
- trans-Anhydromevalonate 5-phosphate => Isopentenyl phosphate. trans-Anhydromevalonate 5-phosphate <=> Isopentenyl phosphate + CO2 (R12895, EC 4.1.1.126). Catalysed by flavin prenyltransferase: PFICI_01972, PFICI_11104.
- trans,trans-Farnesyl diphosphate => ditrans,polycis-Polyprenyl diphosphate. trans,trans-Farnesyl diphosphate + n Isopentenyl diphosphate <=> ditrans,polycis-Polyprenyl diphosphate + n Diphosphate (R05556, EC 2.5.1.87). Catalysed by ditrans,polycis-polyprenyl diphosphate synthase: PFICI_09320; dehydrodolichyl diphosphate syntase complex subunit NUS1: PFICI_01895.
- trans,trans-Farnesyl diphosphate => all-trans-Hexaprenyl diphosphate. trans,trans-Farnesyl diphosphate + 3 Isopentenyl diphosphate <=> all-trans-Hexaprenyl diphosphate + 3 Diphosphate (R09245, EC 2.5.1.83). Catalysed by hexaprenyl diphosphate synthase: PFICI_14449.
- trans,trans-Farnesyl diphosphate => S-Farnesyl protein. trans,trans-Farnesyl diphosphate + Protein-cysteine <=> S-Farnesyl protein + Diphosphate (R09844, EC 2.5.1.58). Catalysed by protein farnesyltransferase subunit beta: PFICI_14185; protein farnesyltransferase/geranylgeranyltransferase type-1 subunit alpha: PFICI_12069.
- S-Farnesyl protein => Protein C-terminal S-farnesyl-L-cysteine. S-Farnesyl protein + H2O <=> Protein C-terminal S-farnesyl-L-cysteine + Peptide (R09845, EC 3.4.24.84). Catalysed by STE24 endopeptidase: PFICI_07635; intramembrane prenyl-peptidase: PFICI_12628.
- Protein C-terminal S-farnesyl-L-cysteine => Protein C-terminal S-farnesyl-L-cysteine methyl ester. S-Adenosyl-L-methionine + Protein C-terminal S-farnesyl-L-cysteine <=> S-Adenosyl-L-homocysteine + Protein C-terminal S-farnesyl-L-cysteine methyl ester (R04496, EC 2.1.1.100). Catalysed by protein-S-isoprenylcysteine O-methyltransferase: PFICI_07492.
- Farnesylcysteine => 2-trans,6-trans-Farnesal. Farnesylcysteine + Oxygen + H2O <=> 2-trans,6-trans-Farnesal + L-Cysteine + Hydrogen peroxide (R09562, EC 1.8.3.5, 1.8.3.6). Catalysed by prenylcysteine oxidase / farnesylcysteine lyase: PFICI_03485.
- Geranylgeranyl diphosphate => all-trans-Hexaprenyl diphosphate. Geranylgeranyl diphosphate + 2 Isopentenyl diphosphate <=> all-trans-Hexaprenyl diphosphate + 2 Diphosphate (R09246, EC 2.5.1.82). Catalysed by hexaprenyl diphosphate synthase: PFICI_14449.

[Modules complete in this genome]
- C10-C20 isoprenoid biosynthesis, non-plant eukaryotes (M00367)
- C5 isoprenoid biosynthesis, mevalonate pathway (M00095)
